D-alanine biosynthesis in Paenibacillus typhae

Class: Amino-acid biosynthesis. Proteins placed by automatic annotation (unreviewed entries).

Sub-pathway: D-alanine from L-alanine
Step 1 of 1: alanine racemase (EC 5.1.1.1). Genes: SAMN05216192_11732 (A0A1G8TN45)
  L-alanine = D-alanine [RHEA:20249]
